Tetrahydrofolate biosynthesis in Anaerococcus porci

Class: Cofactor biosynthesis. Proteins placed by automatic annotation (unreviewed entries).

Other members. Genes: FYJ26_05360 (A0A6N7VSK8)
